Target: Vps26a
Organism: Rattus norvegicus (translated from human by orthology)
Evidence: text mining, prediction, high-throughput screens or automatic expansion of pathway diagrams; not curated as such by hand
Identifier: Q6AY86
Protein name: Vacuolar protein sorting-associated protein 26A

Text-mined or predicted regulation:
- E2f4 regulates transcription of Vps26a [HTRIdb, PAZAR, DoRothEA confidence D; PMID 17531812]
- Transcription factors without a cited paper, each regulates transcription of Vps26a: A0A8I5ZMQ8, Ets1, Fos, Tfap2c [PAZAR, DoRothEA confidence D]; Brf2 [ReMap, DoRothEA confidence D]; Egr1, Spi1 [ENCODE-proximal, HOCOMOCO, PAZAR, DoRothEA confidence C]; Hbp1 [ARACNe-GTEx, ReMap, DoRothEA confidence C]; Mitf [HOCOMOCO, JASPAR, PAZAR, DoRothEA confidence C]; Nfe2, Usf2 [ENCODE-proximal]